Pyrimidine salvage in Methanofervidicoccus A16

Genome GCF_003351865.1 (Euryarchaeota); 2 of 11 orthologous groups present.

- SsnA, Cytosine deaminase (COG0402; EC 3.5.4.1): CFE53_RS00220 (WP_148119904.1, 430 aa), CFE53_RS00585 (WP_148119964.1, 432 aa), CFE53_RS03020 (WP_148120419.1, 382 aa)
- DeoA, Thymidine phosphorylase (COG0213; EC 2.4.2.4): CFE53_RS03465 (WP_148120495.1, 503 aa)
Not found in this genome: Cdd (COG0295), Upp (COG0035), PyrR (COG2065), Udk (COG0572), NrdB (COG0208), NrdA (COG0209), Tdk (COG1435), Udp (COG2820), URH1 (COG1957)
